Root angle formation: elongation and curvature response

Organism: Capsella rubella
Source: Plant Reactome R-CRU-9916190; GO: gravitropism (GO:0009630)

Inferred computationally, by protein orthology, from the curated rice pathway; names of forms and residue numbers follow that pathway's proteins.

Part of: Root gravitropism
Contains the pathways:
- Reactive oxygen species (ROS) homeostasis

Genes (sub-pathways included) (12): Carubv10003524m, Carubv10004156m, Carubv10005448m, Carubv10006425m, Carubv10007974m, Carubv10008247m, Carubv10014545m, Carubv10017945m, Carubv10021686m, Carubv10024021m, Carubv10026846m, Carubv10028541m
Oryza sativa Japonica Group genes: CPK13, CPK5, RBOHE, RBOHF